Gluconeogenesis in Friedmanniomyces simplex

Class: Carbohydrate biosynthesis. Proteins placed by automatic annotation (unreviewed entries).

Member: triose-phosphate isomerase (EC 5.3.1.1). Genes: B0A55_10735 (A0A4U0WK64), B0A55_05129 (A0A4U0X4L4)
  D-glyceraldehyde 3-phosphate = dihydroxyacetone phosphate [RHEA:18585]
Member: phosphoenolpyruvate carboxykinase (ATP) (EC 4.1.1.49). Genes: B0A55_01050 (A0A4U0Y0H1)
  oxaloacetate + ATP = phosphoenolpyruvate + ADP + CO2 [RHEA:18617]
Member: pyruvate carboxylase (EC 6.4.1.1). Genes: B0A55_06337 (A0A4U0X7X4)
  hydrogencarbonate + pyruvate + ATP = oxaloacetate + ADP + phosphate + H(+) [RHEA:20844]
